plastoquinol-9 biosynthesis I

Organism: Arabidopsis lyrata
Source: AlyrataCyc enzyme list, placed on PMN pathways by enzyme name (computationally predicted pathway/genome database)

Identifier: PWY-1581
Synonyms: plastoquinone biosynthesis I; plastoquinone-9 biosynthesis I; plastoquinol biosynthesis I
Pathway class: Plastoquinol Biosynthesis
Part of: superpathway of plastoquinol biosynthesis
Evidence in the reference record: computational, experimental
References: PMID 11959123, 20400515

Summary (from the reference record of this pathway):
Plastoquinone, like ubiquinone, is a benzoquinone electron carrier. Plastoquinone is a member of the photosynthetic electron transport chain and is also a cofactor involved in the desaturation of phytoene in the synthesis of carotenoid, a photosynthetic pigment. It is found in higher plants, cyanobacteria and red, brown and green algae. Plastoquinone was isolated originally in in 1946 from alfalfa, but was not identified at the time. It was rediscovered in 1959 and its structure described in the same year (see [PMID 7022156]). The pathway for the biosynthesis of plastoquinone in plants starts with 3-(4-hydroxyphenyl)pyruvate, which is converted to homogentisate. homogentisate is a branching point in the formation of plastoquinones and tocopherols. The committed step in plastoquinone biosynthesis is condensation of homogentisate and all-trans-nonaprenyl diphosphate, which is catalyzed by homogentisate solanyltransferase. A different enzyme (homogentisate phytyltransferase) catalyzes the condensation of homogentisate with phytyl diphosphate, the committed step for biosynthesis of tocopherols (see vitamin E biosynthesis (tocopherols)). There is some indication that the pathway for plastoquinone biosynthesis in cyanobacteria may be different than that of plants. Inactivation of the cyanobacterial MONOMER-13901, which catalyzes the conversion of 3-(4-hydroxyphenyl)pyruvate to homogentisate, while abolishing tocopherol biosynthesis, had no effect on the synthesis of plastoquinone [PMID 12123828]. This finding suggests that plastoquinone may be synthesized in cyanobacteria by a different pathway. However, such an alternative pathway has not been described.

Reaction steps:
1. 3-(4-hydroxyphenyl)pyruvate + dioxygen => CO2 + homogentisate (EC 1.13.11.27; 4-HYDROXYPHENYLPYRUVATE-DIOXYGENASE-RXN)
   enzyme: 4-hydroxyphenylpyruvate dioxygenase, encoded by AL1G16600
2. all-trans-nonaprenyl diphosphate + homogentisate + H+ => 2-methyl-6-all-trans-nonaprenyl-1,4-benzoquinol + CO2 + diphosphate (EC 2.5.1.117; RXN-2761)
   enzyme: homogentisate solanyltransferase, encoded by AL3G23540, AL3G23550
3. S-adenosyl-L-methionine + 2-methyl-6-all-trans-nonaprenyl-1,4-benzoquinol => plastoquinol-9 + S-adenosyl-L-homocysteine + H+ (EC 2.1.1.295; RXN-2762)
   enzyme: 2-methyl-6-solanyl-1,4-benzoquinone methyltransferase, encoded by AL5G46270

Genes (4): AL1G16600, AL3G23540, AL3G23550, AL5G46270
